Organism: Dokdonella fugitiva. Proteins placed by automatic annotation (unreviewed entries).

Sub-pathway: UDP from UMP (UMPK route)
Step 1 of 1: UMP kinase (EC 2.7.4.22). Genes: pyrH (EV148_10742, A0A4R2I3T3), pyrH (FHW12_003635, A0A839F5Q3)
  UMP + ATP = UDP + ADP [RHEA:24400]

Sub-pathway: CTP from UDP
Step 2 of 2: CTP synthase (glutamine hydrolyzing) (EC 6.3.4.2). Genes: FHW12_002664 (A0A839F8F3)
  UTP + L-glutamine + ATP + H2O = CTP + L-glutamate + ADP + phosphate + 2 H(+) [RHEA:26426]
Step 2 of 2: CTP synthase (glutamine hydrolyzing) (EC 6.3.4.2). Genes: pyrG (FHW12_003047, A0A839F9I8)
  UTP + L-glutamine + ATP + H2O = CTP + L-glutamate + ADP + phosphate + 2 H(+) [RHEA:26426]
  L-glutamine + H2O = L-glutamate + NH4(+) [RHEA:15889]
  UTP + NH4(+) + ATP = CTP + ADP + phosphate + 2 H(+) [RHEA:16597]
Step 2 of 2: CTP synthase (glutamine hydrolyzing) (EC 6.3.4.2). Genes: pyrG (EV148_10227, A0A4R2IBS1)
  UTP + L-glutamine + ATP + H2O = CTP + L-glutamate + ADP + phosphate + 2 H(+) [RHEA:26426]
  UTP + NH4(+) + ATP = CTP + ADP + phosphate + 2 H(+) [RHEA:16597]
  L-glutamine + H2O = L-glutamate + NH4(+) [RHEA:15889]

Pathway: CTP biosynthesis via de novo pathway (pyrimidine metabolism) in Dokdonella fugitiva.
